Novobiocin biosynthesis - Neisseria weixii
KEGG pathway nwx00401
Organism: Neisseria weixii (Prokaryotes > Bacteria > Betaproteobacteria > Neisseria)
Projected from a reference pathway through KEGG orthologs, so not all of it need apply to this organism.
Class: Metabolism > Biosynthesis of other secondary metabolites

[Reactions]
- L-Tyrosine <=> 3-(4-Hydroxyphenyl)pyruvate. L-Tyrosine + 2-Oxoglutarate <=> 3-(4-Hydroxyphenyl)pyruvate + L-Glutamate (R00734, EC 2.6.1.1, 2.6.1.57, 2.6.1.9). Catalysed by aspartate aminotransferase: CGZ65_09415; histidinol-phosphate aminotransferase: CGZ65_02865; aromatic-amino-acid transaminase: CGZ65_09515.
- Prephenate => 3-(4-Hydroxyphenyl)pyruvate. Prephenate + NAD+ <=> 3-(4-Hydroxyphenyl)pyruvate + CO2 + NADH + H+ (R01728, EC 1.3.1.12). Catalysed by prephenate dehydrogenase: CGZ65_02080.
